# Glyoxylate and dicarboxylate metabolism - Salinigranum rubrum
KEGG pathway srub00630
Organism: Salinigranum rubrum (Prokaryotes > Archaea > Methanobacteriota > Salinigranum)
The steps and any description are KEGG's general ones. This genome's genes are matched to them by orthology.
Class: Metabolism > Carbohydrate metabolism

Glyoxylate cycle (module M00012, complete in this genome):
Step 1: Acetyl-CoA + Oxaloacetate <=> Citrate. Citrate + CoA <=> Acetyl-CoA + H2O + Oxaloacetate (R00351, EC 2.3.3.1). Catalysed by citrate synthase: C2R22_01460, C2R22_14915, C2R22_14920.
Step 2: Citrate <=> cis-Aconitate. Citrate <=> cis-Aconitate + H2O (R01325, EC 4.2.1.3). Catalysed by aconitate hydratase: C2R22_18105, acnA (C2R22_22905), acnA (C2R22_23350).
Step 3: cis-Aconitate <=> Isocitrate. Isocitrate <=> cis-Aconitate + H2O (R01900, EC 4.2.1.3). Catalysed by aconitate hydratase: C2R22_18105, acnA.
Step 4: Isocitrate => Glyoxylate. Isocitrate <=> Succinate + Glyoxylate (R00479, EC 4.1.3.1). Catalysed by isocitrate/methylisocitrate lyase: C2R22_18875.
Step 5: Acetyl-CoA + Glyoxylate => (S)-Malate. L-Malyl-CoA <=> Acetyl-CoA + Glyoxylate (R00473, EC 4.1.3.24). Catalysed by bifunctional (S)-malyl-CoA lyase/thioesterase: C2R22_21540. Then: L-Malyl-CoA + H2O <=> (S)-Malate + CoA (R10612, EC 3.1.2.30). Catalysed by bifunctional (S)-malyl-CoA lyase/thioesterase: C2R22_21540.
Step 6: (S)-Malate <=> Oxaloacetate. (S)-Malate + NAD+ <=> Oxaloacetate + NADH + H+ (R00342, EC 1.1.1.37). Catalysed by malate dehydrogenase: C2R22_20215.

Propanoyl-CoA metabolism, propanoyl-CoA => succinyl-CoA (module M00741, complete in this genome):
Step 1: Propanoyl-CoA => (S)-Methylmalonyl-CoA. ATP + Propanoyl-CoA + HCO3- <=> ADP + Orthophosphate + (S)-Methylmalonyl-CoA (R01859, EC 6.4.1.3). Catalysed by acetyl-CoA/propionyl-CoA/long-chain acyl-CoA carboxylase, biotin carboxylase, biotin carboxyl carrier protein: C2R22_11795, C2R22_09935; acetyl-CoA/propionyl-CoA carboxylase carboxyl transferase subunit: C2R22_11720; acetyl-CoA/propionyl-CoA carboxylase, PccX subunit: C2R22_11725.
Step 2: (S)-Methylmalonyl-CoA => (R)-Methylmalonyl-CoA. (R)-Methylmalonyl-CoA <=> (S)-Methylmalonyl-CoA (R02765, EC 5.1.99.1). Catalysed by methylmalonyl-CoA/ethylmalonyl-CoA epimerase: mce (C2R22_08700).
Step 3: (R)-Methylmalonyl-CoA <=> Succinyl-CoA (R00833, EC 5.4.99.2). Catalysed by methylmalonyl-CoA mutase, N-terminal domain: C2R22_05485, C2R22_08695; methylmalonyl-CoA mutase, C-terminal domain: C2R22_05190.

Further reactions:
- Acetyl-CoA => Acetoacetyl-CoA. 2 Acetyl-CoA <=> CoA + Acetoacetyl-CoA (R00238, EC 2.3.1.9). Catalysed by acetyl-CoA C-acetyltransferase: C2R22_05130, C2R22_08185, C2R22_10535.
- (R)-3-Hydroxybutanoyl-CoA => Crotonoyl-CoA. (R)-3-Hydroxybutanoyl-CoA <=> Crotonoyl-CoA + H2O (R03027, EC 4.2.1.55). Catalysed by 3-hydroxybutyryl-CoA dehydratase: C2R22_06390.
- (2S)-Ethylmalonyl-CoA <=> (2R)-Ethylmalonyl-CoA (R09979, EC 5.1.99.1). Catalysed by methylmalonyl-CoA/ethylmalonyl-CoA epimerase: mce.
- D-Ribulose 1,5-bisphosphate => 2-Phosphoglycolate + 3-Phospho-D-glycerate. D-Ribulose 1,5-bisphosphate + Oxygen <=> 3-Phospho-D-glycerate + 2-Phosphoglycolate (R03140, EC 4.1.1.39). Catalysed by ribulose-bisphosphate carboxylase large chain: rbcL (C2R22_02660).
- 2-Phosphoglycolate => Glycolate. 2-Phosphoglycolate + H2O <=> Glycolate + Orthophosphate (R01334, EC 3.1.3.18). Catalysed by phosphoglycolate phosphatase: C2R22_12125, C2R22_16770; phosphoglycolate phosphatase: C2R22_09365.
- Glyoxylate + L-Glutamate => 2-Oxoglutarate + Glycine. Glycine + 2-Oxoglutarate <=> Glyoxylate + L-Glutamate (R00372, EC 2.6.1.44). Catalysed by alanine-glyoxylate transaminase / serine-glyoxylate transaminase / serine-pyruvate transaminase: C2R22_11045.
- Glyoxylate => Glycine. L-Alanine + Glyoxylate <=> Pyruvate + Glycine (R00369, EC 2.6.1.44). Catalysed by alanine-glyoxylate transaminase / serine-glyoxylate transaminase / serine-pyruvate transaminase: C2R22_11045.
- Glycine => L-Serine. 5,10-Methylenetetrahydrofolate + Glycine + H2O <=> Tetrahydrofolate + L-Serine (R00945, EC 2.1.2.1). Catalysed by glycine hydroxymethyltransferase: C2R22_12640.
- L-Serine + Glyoxylate <=> Hydroxypyruvate + Glycine (R00588, EC 2.6.1.45). Catalysed by alanine-glyoxylate transaminase / serine-glyoxylate transaminase / serine-pyruvate transaminase: C2R22_11045.
- Glycine => Ammonia. Glycine + Tetrahydrofolate + NAD+ <=> 5,10-Methylenetetrahydrofolate + Ammonia + CO2 + NADH + H+ (R01221, EC 1.4.1.27). Catalysed by glycine cleavage system P protein (glycine dehydrogenase) subunit 2: C2R22_13990; dihydrolipoyl dehydrogenase: lpdA (C2R22_20330); glycine cleavage system T protein (aminomethyltransferase): C2R22_01755, gcvT (C2R22_14000).
- D-Ribulose 1-phosphate <=> Glycerone phosphate + Glycolaldehyde (R12696, EC 4.1.2.-). Catalysed by ribulose 1-phosphate aldolase: C2R22_03485.
- L-Glutamate => L-Glutamine. ATP + L-Glutamate + Ammonia <=> ADP + Orthophosphate + L-Glutamine (R00253, EC 6.3.1.2). Catalysed by glutamine synthetase: glnA (C2R22_19245).
- L-Glutamine + 2-Oxoglutarate => L-Glutamate. 2 L-Glutamate + 2 Oxidized ferredoxin <=> L-Glutamine + 2-Oxoglutarate + 2 Reduced ferredoxin + 2 H+ (R00021, EC 1.4.7.1). Catalysed by glutamate synthase (ferredoxin): C2R22_04850.
- Acetate => Acetyl-CoA. ATP + Acetate + CoA <=> AMP + Diphosphate + Acetyl-CoA (R00235, EC 6.2.1.1). Catalysed by acetyl-CoA synthetase: C2R22_04315, acs (C2R22_05490), C2R22_09755.
- 4-Hydroxy-2-oxoglutarate <=> Pyruvate + Glyoxylate (R00470, EC 4.1.3.42). Catalysed by 2-dehydro-3-deoxyphosphogluconate aldolase / (4S)-4-hydroxy-2-oxoglutarate aldolase: C2R22_00830, C2R22_06540.
- N-Formylderivatives => Formate. 10-Formyltetrahydrofolate + H2O <=> Formate + Tetrahydrofolate (R00944, EC 3.5.1.10). Catalysed by formyltetrahydrofolate deformylase: C2R22_18190.
- Ethylene glycol <=> Glycolaldehyde. Ethylene glycol + NAD+ <=> Glycolaldehyde + NADH + H+ (R01781, EC 1.1.1.-). Catalysed by glycolaldehyde reductase: C2R22_01365.
- N-Formylderivatives => Formate. L-Formylkynurenine + H2O <=> Formate + L-Kynurenine (R01959, EC 3.5.1.9). Catalysed by arylformamidase: C2R22_21620.
- meso-Tartaric acid <=> 2-Hydroxy-3-oxosuccinate. meso-Tartaric acid + NAD+ <=> 2-Hydroxy-3-oxosuccinate + NADH + H+ (R02545, EC 1.1.1.93). Catalysed by tartrate dehydrogenase/decarboxylase / D-malate dehydrogenase: C2R22_00685.
- (R,R)-Tartaric acid <=> 2-Hydroxy-3-oxosuccinate. (R,R)-Tartaric acid + NAD+ <=> 2-Hydroxy-3-oxosuccinate + NADH + H+ (R06180, EC 1.1.1.93). Catalysed by tartrate dehydrogenase/decarboxylase / D-malate dehydrogenase: C2R22_00685.

Compounds on the reference map, across all species:
Oxygen; CO2; Ammonia; Pyruvate; Acetyl-CoA; L-Glutamate; 2-Oxoglutarate; Hydrogen peroxide; Acetate; Oxaloacetate; Glycine; Succinate; Glyoxylate; Formate; L-Glutamine; L-Serine; Succinyl-CoA; Propanoyl-CoA; Glycerone phosphate; Butanoyl-CoA; (S)-Malate; Citrate; Glycolate; Hydroxypyruvate; 3-Phospho-D-glycerate; Oxalate; D-Glycerate; Glycolaldehyde; Isocitrate; Oxalyl-CoA; Acetoacetyl-CoA; cis-Aconitate; meso-Tartaric acid; 2-Phospho-D-glycerate; (S)-Methylmalonyl-CoA; Formyl-CoA; Crotonoyl-CoA; Pentanoyl-CoA; (R,R)-Tartaric acid; Dihydroxyfumarate; 2-Phosphoglycolate; 4-Hydroxy-2-oxoglutarate; 2-Hydroxy-3-oxopropanoate; D-Ribulose 1,5-bisphosphate; (R)-Methylmalonyl-CoA; Ethylene glycol; Mesaconate; 3-Ethylmalate; 3-Oxalomalate; 3-Propylmalate; Formyl phosphate; 2-Hydroxy-3-oxoadipate; 2-Hydroxy-3-oxosuccinate; trans-2,3-Epoxysuccinate; (R)-3-Hydroxybutanoyl-CoA; L-threo-3-Methylaspartate; L-Malyl-CoA; L-erythro-3-Methylmalyl-CoA; 2-Methylfumaryl-CoA; N-Formylderivatives; (2S)-Ethylmalonyl-CoA; (2S)-Methylsuccinyl-CoA; (2R)-Ethylmalonyl-CoA; D-Ribulose 1-phosphate

Modules complete in this genome:
- Glyoxylate cycle (M00012)
- Propanoyl-CoA metabolism, propanoyl-CoA => succinyl-CoA (M00741)
- Pentose bisphosphate pathway (nucleoside degradation), archaea, nucleoside/NMP => 3-PGA/glycerone phosphate (M00968)

Related pathways:
- Glycolysis / Gluconeogenesis; Citrate cycle (TCA cycle); Pentose phosphate pathway; Ascorbate and aldarate metabolism; Fatty acid degradation; Purine metabolism; Alanine, aspartate and glutamate metabolism; Glycine, serine and threonine metabolism; Pyruvate metabolism; Carbon fixation by Calvin cycle; Vitamin B6 metabolism; Nitrogen metabolism
